Selenocysteinyl-tRNA(Sec) biosynthesis in Kumtagia ephedrae

Class: Aminoacyl-tRNA biosynthesis. Proteins placed by automatic annotation (unreviewed entries).

Sub-pathway: L-seryl-tRNA(Sec) from L-serine and tRNA(Sec)
Step 1 of 1: serine--tRNA ligase (EC 6.1.1.11). Genes: serS (C7I84_00620, A0A2P7STJ4)
  tRNA(Sec) + L-serine + ATP = L-seryl-tRNA(Sec) + AMP + diphosphate + H(+) [RHEA:42580]
  tRNA(Ser) + L-serine + ATP = L-seryl-tRNA(Ser) + AMP + diphosphate + H(+) [RHEA:12292]
